MapMan bin: Cell wall organisation > sporopollenin > exine wall formation > exine patterning factor (NEF1)
Species: Trochodendron aralioides
Database: MapMan bin assignment (PLAZA 5.0)
Identifier: 21.8.3.2
Parent bin: Cell wall organisation > sporopollenin > exine wall formation

Genes assigned to this bin (2):
- TAR374G0614
- TAR622G1101
